A KEGG organism pathway
Organism: Kosakonia calanthes (Prokaryotes > Bacteria > Enterobacteria > Kosakonia)
Projected from a reference pathway through KEGG orthologs, so not all of it need apply to this organism.
Only part of this genome's gene assignments is listed here.

Genes
metH (AAEY27_20800): 5-methyltetrahydrofolate--homocysteine methyltransferase [K00548; EC 2.1.1.13]

Name of this pathway: Cobalamin transport and metabolism - Kosakonia calanthes
KEGG pathway kca04980
Class: Organismal Systems > Digestive system
